Pathway: Homologous recombination - Mycolicibacterium arabiense
KEGG pathway marz03440
Organism: Mycolicibacterium arabiense (Prokaryotes > Bacteria > Actinomycetota > Mycolicibacterium)
The steps and any description are KEGG's general ones. This genome's genes are matched to them by orthology.
Class: Genetic Information Processing > Replication and repair

Homologous recombination (HR) is essential for the accurate repair of DNA double-strand breaks (DSBs), potentially lethal lesions. HR takes place in the late S-G2 phase of the cell cycle and involves the generation of a single-stranded region of DNA, followed by strand invasion, formation of a Holliday junction, DNA synthesis using the intact strand as a template, branch migration and resolution. It is investigated that RecA/Rad51 family proteins play a central role. The breast cancer susceptibility protein Brca2 and the RecQ helicase BLM (Bloom syndrome mutated) are tumor suppressors that maintain genome integrity, at least in part, through HR.

Genes:
- ssb (MARA_38880): single-stranded DNA-binding protein [K03111]
- MARA_59050: hypothetical protein [K03111]
- recF (MARA_38400): DNA replication and repair protein RecF [K03629]
- recO (MARA_60580): DNA repair protein RecO [K03584]
- recR (MARA_45580): recombination protein RecR [K06187]
- recA (MARA_16530): protein RecA [K03553]
- MARA_12000: DNA polymerase I [K02335; EC 2.7.7.7]
- ruvA (MARA_14970): Holliday junction ATP-dependent DNA helicase RuvA [K03550]
- ruvB (MARA_14960): Holliday junction ATP-dependent DNA helicase RuvB [K03551; EC 5.6.2.4]
- ruvC (MARA_14980): crossover junction endodeoxyribonuclease RuvC [K01159; EC 3.1.21.10]
- recG (MARA_19170): ATP-dependent DNA helicase RecG [K03655; EC 5.6.2.4]
- recB (MARA_28860): RecBCD enzyme subunit RecB [K03582; EC 3.1.11.5]
- recC (MARA_28850): RecBCD enzyme subunit RecC [K03583; EC 3.1.11.5]
- recD (MARA_28870): RecBCD enzyme subunit RecD [K03581; EC 3.1.11.5]
- dnaE1 (MARA_12870): DNA-directed DNA polymerase [K02337; EC 2.7.7.7]
- dnaN (MARA_38420): DNA polymerase III subunit beta [K02338; EC 2.7.7.7]
- MARA_45520: hypothetical protein [K02343; EC 2.7.7.7]
- MARA_60040: hypothetical protein [K02340; EC 2.7.7.7]
- MARA_46540: DNA polymerase III subunit delta' [K02341; EC 2.7.7.7]
- MARA_05090: hypothetical protein [K02342; EC 2.7.7.7]
- MARA_37520: DNA polymerase III subunit epsilon [K02342; EC 2.7.7.7]
- MARA_45630: DNA polymerase III subunit epsilon [K02342; EC 2.7.7.7]
- priA_2 (MARA_13890): putative primosomal protein N' [K04066; EC 5.6.2.4]
